Ubiquinone and other terpenoid-quinone biosynthesis - Bradyrhizobium arachidis
KEGG pathway barh00130
Organism: Bradyrhizobium arachidis (Prokaryotes > Bacteria > Alphaproteobacteria > Bradyrhizobium)
Projected from a reference pathway through KEGG orthologs, so not all of it need apply to this organism.
Class: Metabolism > Metabolism of cofactors and vitamins

Ubiquinone (UQ), also called coenzyme Q, and plastoquinone (PQ) are electron carriers in oxidative phosphorylation and photosynthesis, respectively. The quinoid nucleus of ubiquinone is derived from the shikimate pathway; 4-hydroxybenzoate is directly formed from chorismate in bacteria, while it can be formed from either chorismate or tyrosine in yeast. The following biosynthesis of terpenoid moiety involves reactions of prenylation, decarboxylation, and three hydroxylations alternating with three methylations. The order of these reactions are somewhat different between bacteria and yeast. Phylloquinone (vitamin K1), menaquinone (vitamin K2), and tocopherol (vitamin E) are fat-soluble vitamins. Phylloquinone is a compound present in all photosynthetic plants serving as a cofactor for photosystem I-mediated electron transport. Menaquinone is an obligatory component of the electron-transfer pathway in bacteria.

Ubiquinone biosynthesis, O2-independent, prokaryotes, chorismate (+ polyprenyl-PP) => ubiquinol (module M00989, partly present):
1) Chorismate <=> 4-Hydroxybenzoate. Reaction R01302. No gene is listed for this step.
2) 4-Hydroxybenzoate + all-trans-Polyprenyl diphosphate => 4-Hydroxy-3-polyprenylbenzoate. all-trans-Polyprenyl diphosphate + 4-Hydroxybenzoate <=> 4-Hydroxy-3-polyprenylbenzoate + Diphosphate (R05000, EC 2.5.1.39). Catalysed by 4-hydroxybenzoate polyprenyltransferase: WN72_42740.
3) 4-Hydroxy-3-polyprenylbenzoate => 2-Polyprenylphenol. 2-Polyprenylphenol + CO2 <=> 4-Hydroxy-3-polyprenylbenzoate (R04985, EC 4.1.1.98). Catalysed by flavin prenyltransferase: WN72_17940.
4) 2-Polyprenylphenol => 2-Polyprenyl-6-hydroxyphenol. Reaction R13439. No gene is listed for this step.
5) 2-Polyprenyl-6-hydroxyphenol => 2-Polyprenyl-6-methoxyphenol. 2-Polyprenyl-6-hydroxyphenol + S-Adenosyl-L-methionine <=> 2-Polyprenyl-6-methoxyphenol + S-Adenosyl-L-homocysteine (R08769, EC 2.1.1.222). Catalysed by 2-polyprenyl-6-hydroxyphenyl methylase / 3-demethylubiquinone-9 3-methyltransferase: WN72_02945.
6) 2-Polyprenyl-6-methoxyphenol => 2-Methoxy-6-all-trans-polyprenyl-1,4-benzoquinol. Reaction R13440. No gene is listed for this step.
7) 2-Methoxy-6-all-trans-polyprenyl-1,4-benzoquinol => 5-Methoxy-2-methyl-3-(all-trans-polyprenyl)benzene-1,4-diol. S-Adenosyl-L-methionine + 2-Methoxy-6-all-trans-polyprenyl-1,4-benzoquinol <=> S-Adenosyl-L-homocysteine + 5-Methoxy-2-methyl-3-(all-trans-polyprenyl)benzene-1,4-diol (R09737, EC 2.1.1.201). Catalysed by demethylmenaquinone methyltransferase / 2-methoxy-6-polyprenyl-1,4-benzoquinol methylase: WN72_00375.
8) 5-Methoxy-2-methyl-3-(all-trans-polyprenyl)benzene-1,4-diol => 3-Demethylubiquinol. Reaction R13441. No gene is listed for this step.
9) 3-Demethylubiquinol => Ubiquinol. S-Adenosyl-L-methionine + 3-Demethylubiquinol <=> S-Adenosyl-L-homocysteine + Ubiquinol (R12657, EC 2.1.1.64). Catalysed by 2-polyprenyl-6-hydroxyphenyl methylase / 3-demethylubiquinone-9 3-methyltransferase: WN72_02945.

Further reactions:
  Demethylmenaquinol => Menaquinol. Demethylmenaquinol + S-Adenosyl-L-methionine <=> Menaquinol + S-Adenosyl-L-homocysteine (R09736, EC 2.1.1.163). Catalysed by demethylmenaquinone methyltransferase / 2-methoxy-6-polyprenyl-1,4-benzoquinol methylase: WN72_00375.
  Phylloquinone => Phylloquinol. Phylloquinone + NADH + H+ <=> Phylloquinol + NAD+ (R03816, EC 1.6.5.2). Catalysed by NAD(P)H dehydrogenase (quinone): WN72_27125; NAD(P)H dehydrogenase (quinone): WN72_28440, WN72_43015.
  Menaquinone => Menaquinol. Menaquinone + H+ + NADH <=> Menaquinol + NAD+ (R02964, EC 1.6.5.2). Catalysed by NAD(P)H dehydrogenase (quinone): WN72_27125; NAD(P)H dehydrogenase (quinone): WN72_28440, WN72_43015.
  3-(4-Hydroxyphenyl)pyruvate => Homogentisate. 3-(4-Hydroxyphenyl)pyruvate + Oxygen <=> Homogentisate + CO2 (R02521, EC 1.13.11.27). Catalysed by 4-hydroxyphenylpyruvate dioxygenase: hppD (WN72_02635).
  4-Hydroxybenzoyl-CoA => 4-Hydroxybenzoate. 4-Hydroxybenzoyl-CoA + H2O <=> 4-Hydroxybenzoate + CoA (R01301, EC 3.1.2.23). Catalysed by 4-hydroxybenzoyl-CoA thioesterase: WN72_05950.
  2-Polyprenyl-6-methoxy-1,4-benzoquinone + S-Adenosyl-L-methionine <=> 2-Polyprenyl-3-methyl-6-methoxy-1,4-benzoquinone + S-Adenosyl-L-homocysteine (R08774). Catalysed by demethylmenaquinone methyltransferase / 2-methoxy-6-polyprenyl-1,4-benzoquinol methylase: WN72_00375.
